DUMP biosynthesis in Xanthomonas populi

Class: Pyrimidine metabolism. Proteins placed by automatic annotation (unreviewed entries).

Sub-pathway: dUMP from dCTP (dUTP route)
Step 1 of 2: dCTP deaminase (EC 3.5.4.13). Genes: dcd (XpopCFBP1817_19005, A0A2S7E906)
  dCTP + H2O + H(+) = dUTP + NH4(+) [RHEA:22680]
Step 2 of 2: dUTP diphosphatase (EC 3.6.1.23). Genes: dut (XpopCFBP1817_15910, A0A2S7ELB1)
  dUTP + H2O = dUMP + diphosphate + H(+) [RHEA:10248]
